Pyruvate metabolism in Piscibacillus halophilus DSM 21633
Subsystem of EMBL GEMs Piscibacillus halophilus DSM 21633, a genome-scale metabolic model of Piscibacillus halophilus DSM 21633. It holds 7 reactions and 9 genes.
The model file names no subsystems; reactions are grouped by the subsystem or pathway that their identifiers have in BiGG, VMH, KEGG or MetaCyc, so a group may be only a fragment of its pathway.

- Acetate + ATP + Coenzyme A -> Acetyl-CoA + AMP + Diphosphate in the cytosol. Acetyl-CoA synthetase (EC 6.2.1.1), encoded by WP_091772939.1 or WP_091774229.1 or (WP_091772939.1 and WP_091773626.1).
- Acetate + Succinyl-CoA <-> Acetyl-CoA + Succinate in the cytosol. Succinyl-CoA:acetate CoA transferase (EC 2.8.3.18), encoded by WP_091772835.1.
- L-Lactate <-> D-Lactate in the cytosol. Lactate racemase (EC 5.1.2.1), no gene assigned.
- ATP [cytosol] + H2O [cytosol] + Sodium [cytosol] -> ADP [cytosol] + H+ [cytosol] + Phosphate [cytosol] + Sodium [extracellular space]. Sodium transport out via ABC system (EC 3.6.3.15, 3.6.3.7), encoded by WP_091775297.1 and WP_091775300.1.
- H+ + Oxaloacetate -> CO2 + Pyruvate in the cytosol. Oxaloacetate decarboxylase (EC 4.1.1.3), encoded by WP_091774173.1.
- Acetaldehyde + H+ + Nicotinamide adenine dinucleotide - reduced -> Ethanol + Nicotinamide adenine dinucleotide in the cytosol. Alcohol dehydrogenase  reverse rxn  acetaldehyde   ethanol (EC 1.1.1.71), encoded by WP_091772856.1.
- Ethanol + Nicotinamide adenine dinucleotide <-> Acetaldehyde + H+ + Nicotinamide adenine dinucleotide - reduced in the cytosol. Alcohol dehydrogenase (ethanol) (EC 1.1.1.71), encoded by WP_091772856.1 or WP_091773793.1.

Genes: WP_091772939.1, WP_091774229.1, WP_091773626.1, WP_091772856.1, WP_091773793.1, WP_091775297.1, WP_091775300.1, WP_091774173.1, WP_091772835.1